Cell wall organisation > cellulose > cellulose synthase complex (CSC) > CSC components
Trochodendron aralioides, MapMan bin assignment (PLAZA 5.0)

Identifier: 21.1.1.1
Parent bin: Cell wall organisation > cellulose > cellulose synthase complex (CSC)
Child terms with annotated genes: Cell wall organisation > cellulose > cellulose synthase complex (CSC) > CSC components > cellulose synthase (CesA) (13); Cell wall organisation > cellulose > cellulose synthase complex (CSC) > CSC components > class-A endo-1,4-beta-glucanase (KOR) (2)

Cell wall organisation > cellulose > cellulose synthase complex (CSC) > CSC components > cellulose synthase (CesA) (13):
- TAR365G0371
- TAR376G1053
- TAR383G0150
- TAR383G0212
- TAR383G0384
- TAR623G0278
- TAR625G0388
- TAR625G1400
- TAR626G1262
- TAR626G1945
- TAR628G1473
- TAR633G2571
- TAR636G3464

Cell wall organisation > cellulose > cellulose synthase complex (CSC) > CSC components > class-A endo-1,4-beta-glucanase (KOR) (2):
TAR381G1331, TAR362G0030
